coenzyme B/coenzyme M regeneration I (methanophenazine-dependent) in Corynebacterium pseudopelargi
Subsystem of Corynebacterium-Pseudopelargi (paromita98/RECONSTRUCTION-OF-GENOME-SCALE-METABOLIC-MODEL), a genome-scale metabolic model of Corynebacterium pseudopelargi. It holds 6 reactions and 3 genes.

1. Coenzyme B:coenzyme M:methanophenazine oxidoreductase (rxn03126_c0), EC 1.8.98.1
   H+ + CoM-S-S-CoB + Dihydromethanophenazine => CoM + HTP + Methanophenazine  (cytosol)
   Genes: NZ_CP033898_1_232973_231834

2. Coenzyme B:coenzyme M:methanophenazine oxidoreductase (chemiosmosis) (rxn90058_c0), EC 1.8.98.1
   3 H+ [cytosol] + CoM-S-S-CoB [cytosol] + Dihydromethanophenazine [cytosol] <=> CoM [cytosol] + HTP [cytosol] + Methanophenazine [cytosol] + 2 H+ [extracellular space]
   Genes: NZ_CP033898_1_232973_231834

3. hydrogen:2-(2,3-dihydropentaprenyloxy)phenazine oxidoreductase (rxn15961_c0), EC 1.12.98.3
   Methanophenazine + H2 => Dihydromethanophenazine  (cytosol)
   Genes: NZ_CP033898_1_2301424_2303169

4. hydrogen:2-(2,3-dihydropentaprenyloxy)phenazine oxidoreductase  (chemiosmosis) (rxn90059_c0), EC 1.12.98.3
   Dihydromethanophenazine [cytosol] + 2 H+ [extracellular space] => 2 H+ [cytosol] + Methanophenazine [cytosol] + H2 [cytosol]
   Genes: NZ_CP033898_1_2301424_2303169

5. RXN-8106 (rxn24614_c0), EC 1.5.98.3
   Reduced coenzyme F420 + Methanophenazine => Coenzyme F420 + Dihydromethanophenazine  (cytosol)

6. Hydrogen:Coenzyme F420 oxidoreductase (rxn06299_c0), EC 1.12.98.1
   Coenzyme F420 + H2 => Reduced coenzyme F420  (cytosol)
   Genes: NZ_CP033898_1_2295648_2296646

Genes: NZ_CP033898_1_232973_231834, NZ_CP033898_1_2295648_2296646, NZ_CP033898_1_2301424_2303169